Organism: Saccharomycodes ludwigii. Proteins placed by automatic annotation (unreviewed entries).

Member: succinate-semialdehyde dehydrogenase (NAD(+)) (EC 1.2.1.24); succinate-semialdehyde dehydrogenase [NAD(P)(+)] (EC 1.2.1.16); succinate-semialdehyde dehydrogenase (NADP(+)) (EC 1.2.1.79). Genes: SCODWIG_01347 (A0A376B4G1)
  succinate semialdehyde + NAD(+) + H2O = succinate + NADH + 2 H(+) [RHEA:13217]
  succinate semialdehyde + NADP(+) + H2O = succinate + NADPH + 2 H(+) [RHEA:13213]

Pathway: 4-aminobutanoate degradation (amino-acid degradation) in Saccharomycodes ludwigii.
